Cysteine and methionine metabolism in unclassified Muribaculaceae (metagenomic species pangenome msp_0857)
Subsystem of Gut microbiome atlas model msp_0857, a genome-scale metabolic model of unclassified Muribaculaceae (metagenomic species pangenome msp_0857). It holds 27 reactions.
The model file names no subsystems; reactions are grouped by the subsystem or pathway that their identifiers have in BiGG, VMH, KEGG or MetaCyc, so a group may be only a fragment of its pathway.

- H2O + S-Adenosyl-homocysteine ⇌ Adenine + S-Ribosylhomocysteine in the cytosol. S-Adenosyl-L-homocysteine homocysteinylribohydrolase (EC 3.2.2.9), no gene assigned.
- H2O + 5-Methylthioadenosine ⇌ Adenine + 5-Methylthio-D-ribose in the cytosol. Methylthioadenosine methylthioribohydrolase (EC 3.2.2.16, 3.2.2.9), no gene assigned.
- Phosphate + H+ + 5-Methylthioadenosine ⇌ Adenine + methylthioribose-1-phosphate in the cytosol. 5'-Methylthioadenosine:orthophosphate (EC 2.4.2.28), no gene assigned.
- methylthioribose-1-phosphate ⇌ methylthioribulose-1-phosphate in the cytosol. 5-Methylthio-5-deoxy-D-ribose-1-phosphate ketol-isomerase (EC 5.3.1.23), no gene assigned.
- methylthioribulose-1-phosphate → H2O + 2,3-diketo5-methylthio-1-phosphopentane in the cytosol. S-Methyl-5-thio-D-ribulose-1-phosphate hydro-lyase (EC 4.2.1.109), no gene assigned.
- Acetyl-CoA + L-Serine → CoA + O-Acetyl-L-serine in the cytosol. serine O-acetyltransferase (EC 2.3.1.30), no gene assigned.
- H2S + O-Acetyl-L-serine → Acetate + H+ + L-Cysteine in the cytosol. O3-Acetyl-L-serine acetate-lyase (adding hydrogen sulfide) (EC 2.5.1.47, 2.5.1.65, 4.2.99.8), no gene assigned.
- Acetate + S-sulfocysteine → H2S2O3 + O-Acetyl-L-serine in the cytosol. O3-Acetyl-L-serine acetate-lyase (adding hydrogen sulfide) (EC 2.5.1.47, 2.5.1.48), no gene assigned.
- H2S2O3 + O-Acetyl-L-homoserine + trdrd → Acetate + Sulfite + Homocysteine + trdox in the cytosol. O-Acetyl-L-homoserine acetate-lyase (adding methanethiol) (EC 2.5.1.49), no gene assigned.
- 5-Methyltetrahydrofolate + Homocysteine → L-Methionine + Tetrahydrofolate in the cytosol. 5-Methyltetrahydrofolate:L-homocysteine S-methyltransferase (EC 2.1.1.13, 2.1.1.14), no gene assigned.
- H2O + ATP + L-Methionine ⇌ Phosphate + PPi + S-Adenosyl-L-methionine in the cytosol. ATP:L-methione S-adenosyltransferase (EC 2.5.1.6), no gene assigned.
- S-Adenosyl-L-methionine + H+ → CO2 + S-Adenosylmethioninamine in the cytosol. S-Adenosyl-L-methionine carboxy-lyase (EC 4.1.1.50), no gene assigned.
- Putrescine + S-Adenosylmethioninamine → H+ + 5-Methylthioadenosine + Spermidine in the cytosol. S-Adenosylmethioninamine:putrescine 3-aminopropyltransferase (EC 2.5.1.16), no gene assigned.
- L-Glutamate + 4-methylthio 2-oxobutyrate ⇌ 2-Oxoglutarate + L-Methionine in the cytosol. 2-keto-4-methylthiobutyrate transamination (EC 2.6.1.5, 2.6.1.57), no gene assigned.
- 2-Oxoglutarate + L-Cysteine ⇌ L-Glutamate + Mercaptopyruvate in the cytosol. L-Cysteine:2-oxoglutarate aminotransferase (EC 2.6.1.3, 2.6.1.1), no gene assigned.
- 2-Oxoglutarate + L-Cysteate ⇌ L-Glutamate + 3-Sulfopyruvate in the cytosol. L-Cysteate:2-oxoglutarate aminotransferase (EC 2.6.1.1), no gene assigned.
- L-Glutamate + 3-Sulfinopyruvate → 2-Oxoglutarate + 3-Sulfinoalanine in the cytosol. 3-Sulfino-L-alanine:2-oxoglutarate aminotransferase (EC 2.6.1.1), no gene assigned.
- H+ + 3-Sulfinoalanine ⇌ L-Alanine + Sulfur dioxide in the cytosol. 3-Sulfino-L-alanine 4-carboxy-lyase (EC 4.1.1.12), no gene assigned.
- NADH + H+ + 3-Sulfopyruvate → NAD + (2R)-3-Sulfolactate in the cytosol. (R)-2-hydroxyacid:NAD+ oxidoreductase (EC 1.1.1.272), no gene assigned.
- 5-Methyltetrahydropteroyltri-L-glutamate + Homocysteine → L-Methionine + Tetrahydropteroyltri-L-glutamate in the cytosol. 5-Methyltetrahydropteroyltri-L-glutamate:L-homocysteine (EC 2.1.1.14), no gene assigned.
- H2O + L-Cysteine → NH3 + Pyruvate + H2S in the cytosol. L-Cysteine L-homocysteine-lyase (deaminating) (EC 4.1.99.1, 4.4.1.1, 4.4.1.8), no gene assigned.
- H2O + L-Cystine ⇌ NH3 + Pyruvate + Thiocysteine in the cytosol. L-Cystine Lysteine-lyase (deaminating) (EC 4.4.1.1, 4.4.1.8), no gene assigned.
- H2S + O-Acetyl-L-homoserine → Acetate + H+ + Homocysteine in the cytosol. O-Acetyl-L-homoserine acetate-lyase (adding methanethiol) (EC 2.5.1.49, 4.2.99.8, 4.2.99.10), no gene assigned.
- L-Serine ⇌ H2O + Dehydroalanine in the cytosol. L-Serine hydro-lyase (deaminating) (EC 4.3.1.17), no gene assigned.
- Acetyl-CoA + L-Homoserine → CoA + O-Acetyl-L-homoserine in the cytosol. Acetyl-CoA:L-homoserine O-acetyltransferase (EC 2.3.1.31), no gene assigned.
- Succinyl-CoA + L-Homoserine → CoA + O-Succinyl-L-homoserine in the cytosol. Succinyl-CoA:L-homoserine O-succinyltransferase (EC 2.3.1.46), no gene assigned.
- L-Methionine S-oxide + trdrd → H2O + L-Methionine + trdox in the cytosol. L-methionine:oxidized-thioredoxin S-oxidoreductase (EC 1.8.4.13, 1.8.4.14), no gene assigned.